MapMan bin: Secondary metabolism > terpenoids > carotenoid biosynthesis > carotenes > zeta-carotene desaturase (ZDS)
Species: Marchantia polymorpha
Database: MapMan bin assignment (PLAZA 5.0)
Identifier: 9.1.6.1.4
Parent bin: Secondary metabolism > terpenoids > carotenoid biosynthesis > carotenes

Genes assigned to this bin (1):
- Mapoly0032s0099
